# RNA processing > pre-mRNA splicing > U6-associated LSm accessory ribonucleoprotein complex

Organism: Musa acuminata
Source: MapMan bin assignment (PLAZA 5.0)

RNA processing > pre-mRNA splicing > U6-associated LSm accessory ribonucleoprotein complex > component LSm1 (4):
Ma11_g08900, Ma10_g17530, Ma06_g13160, Ma03_g02020

RNA processing > pre-mRNA splicing > U6-associated LSm accessory ribonucleoprotein complex > component LSm2 (2):
Ma08_g05920, Ma11_g12700

RNA processing > pre-mRNA splicing > U6-associated LSm accessory ribonucleoprotein complex > component LSm3 (2):
Ma05_g28470, Ma03_g23620

RNA processing > pre-mRNA splicing > U6-associated LSm accessory ribonucleoprotein complex > component LSm4 (2):
Ma01_g06590, Ma02_g08900

RNA processing > pre-mRNA splicing > U6-associated LSm accessory ribonucleoprotein complex > component LSm5 (1):
Ma08_g00420

RNA processing > pre-mRNA splicing > U6-associated LSm accessory ribonucleoprotein complex > component LSm6 (2):
Ma06_g13420, Ma08_g18990

RNA processing > pre-mRNA splicing > U6-associated LSm accessory ribonucleoprotein complex > component LSm7 (1):
Ma10_g03730

RNA processing > pre-mRNA splicing > U6-associated LSm accessory ribonucleoprotein complex > component LSm8 (1):
Ma04_g13460

Identifier: 16.2.3
Parent bin: RNA processing > pre-mRNA splicing
Child terms with annotated genes: RNA processing > pre-mRNA splicing > U6-associated LSm accessory ribonucleoprotein complex > component LSm1 (4); RNA processing > pre-mRNA splicing > U6-associated LSm accessory ribonucleoprotein complex > component LSm2 (2); RNA processing > pre-mRNA splicing > U6-associated LSm accessory ribonucleoprotein complex > component LSm3 (2); RNA processing > pre-mRNA splicing > U6-associated LSm accessory ribonucleoprotein complex > component LSm4 (2); RNA processing > pre-mRNA splicing > U6-associated LSm accessory ribonucleoprotein complex > component LSm5 (1); RNA processing > pre-mRNA splicing > U6-associated LSm accessory ribonucleoprotein complex > component LSm6 (2); RNA processing > pre-mRNA splicing > U6-associated LSm accessory ribonucleoprotein complex > component LSm7 (1); RNA processing > pre-mRNA splicing > U6-associated LSm accessory ribonucleoprotein complex > component LSm8 (1)
